One subsystem of EMBL GEMs Hymenobacter roseosalivarius DSM 11622, a genome-scale metabolic model of Hymenobacter roseosalivarius DSM 11622: 4 reactions and 6 genes.
The model file names no subsystems; reactions are grouped by the subsystem or pathway that their identifiers have in BiGG, VMH, KEGG or MetaCyc, so a group may be only a fragment of its pathway.

reaction | equation | compartment | EC | gene rule | PMID
Methylglyoxal synthase | Dihydroxyacetone phosphate -> Methylglyoxal + Phosphate | cytosol | 4.2.3.3 | WP_084447488.1 (can also be spontaneous) | -
Aldose reductase (methylglyoxal) | H+ + Methylglyoxal + NADPH -> Acetol + NADP+ | cytosol | 1.1.1.- | WP_084446850.1 or WP_084447156.1 | -
Lactoylglutathione lyase | Reduced glutathione + Methylglyoxal -> (R)-S-Lactoylglutathione | cytosol | 4.4.1.5 | WP_084443308.1 | -
Hydroxyacylglutathione hydrolase | H2O + (R)-S-Lactoylglutathione -> Reduced glutathione + H+ + D-Lactate | cytosol | 3.1.2.6 | WP_084444062.1 or WP_084444596.1 | -

Subsystem: Methylglyoxal Metabolism